L-cysteine biosynthesis in Methylobacterium nodulans ORS 2060

Class: Amino-acid biosynthesis. Proteins placed by automatic annotation (unreviewed entries).

Sub-pathway: L-cysteine from L-serine
Step 1 of 2: serine O-acetyltransferase (EC 2.3.1.30). Genes: Mnod_2811 (B8IFM7), Mnod_4892 (B8IH58)
  L-serine + acetyl-CoA = O-acetyl-L-serine + CoA [RHEA:24560]
